Organism: Beta vulgaris subsp. vulgaris
Source: MapMan bin assignment (MapMan store resource 534)

Mitotic kinase (1):
bv9_205190_dxpd

Protein (1):
bv8_189660_pqak

Protein (1):
bv6_145910_eonm

Protein (1):
bv6_151570_ymdg

Protein (2):
bv1_013760_gxde, bv2_045710_hsew

Mitotic kinase (1):
bv1_000250_wqjx

Protein (1):
bv1_004990_xodh

Protein (1):
bv1_007640_pnec

MapMan bin: Cell division > cell cycle organisation > sister chromatid separation > spindle assembly checkpoint machinery
Identifier: 13.2.5.5
Parent bin: Cell division > cell cycle organisation > sister chromatid separation
Child terms with annotated genes: Cell division > cell cycle organisation > sister chromatid separation > spindle assembly checkpoint machinery > mitotic checkpoint kinase (BUB1) (1); Cell division > cell cycle organisation > sister chromatid separation > spindle assembly checkpoint machinery > checkpoint protein (BUB3) (1); Cell division > cell cycle organisation > sister chromatid separation > spindle assembly checkpoint machinery > checkpoint protein (MAD1) (1); Cell division > cell cycle organisation > sister chromatid separation > spindle assembly checkpoint machinery > checkpoint protein (MAD2) (1); Cell division > cell cycle organisation > sister chromatid separation > spindle assembly checkpoint machinery > checkpoint protein (MAD3/BUBR1) (2); Cell division > cell cycle organisation > sister chromatid separation > spindle assembly checkpoint machinery > mitotic checkpoint kinase (MPS1) (1); Cell division > cell cycle organisation > sister chromatid separation > spindle assembly checkpoint machinery > checkpoint protein (TANMEI) (1); Cell division > cell cycle organisation > sister chromatid separation > spindle assembly checkpoint machinery > checkpoint protein (RAD17) (1)
